Tyrosine, Tryptophan, and Phenylalanine Metabolism in Geodermatophilus amargosae DSM 46136
Subsystem of EMBL GEMs Geodermatophilus amargosae DSM 46136, a genome-scale metabolic model of Geodermatophilus amargosae DSM 46136. It holds 20 reactions and 24 genes.
The model file names no subsystems; reactions are grouped by the subsystem or pathway that their identifiers have in BiGG, VMH, KEGG or MetaCyc, so a group may be only a fragment of its pathway.

1. 3-deoxy-D-arabino-heptulosonate 7-phosphate synthetase (DDPA), EC 2.5.1.54
   D-Erythrose 4-phosphate + H2O + Phosphoenolpyruvate -> 2-Dehydro-3-deoxy-D-arabino-heptonate 7-phosphate + Phosphate  (cytosol)
   Genes: WP_093578773.1 or WP_093580261.1

2. 3-dehydroquinate synthase (DHQS), EC 4.2.3.4
   2-Dehydro-3-deoxy-D-arabino-heptonate 7-phosphate -> 3-Dehydroquinate + Phosphate  (cytosol)
   Genes: WP_093579852.1

3. 3-dehydroquinate dehydratase, irreversible (DHQTi), EC 4.2.1.10
   3-Dehydroquinate -> 3-Dehydroshikimate + H2O  (cytosol)
   Genes: WP_093579851.1

4. Shikimate dehydrogenase (SHK3Dr), EC 1.1.1.282
   3-Dehydroshikimate + H+ + NADPH <-> NADP+ + Shikimate  (cytosol)
   Genes: WP_093579856.1 or WP_093581091.1

5. Shikimate kinase (SHKK), EC 2.7.1.71
   ATP + Shikimate -> ADP + H+ + Shikimate 5-phosphate  (cytosol)
   Genes: WP_093579853.1

6. 3-phosphoshikimate 1-carboxyvinyltransferase (PSCVT), EC 2.5.1.19
   Phosphoenolpyruvate + Shikimate 5-phosphate <-> 5-O-(1-Carboxyvinyl)-3-phosphoshikimate + Phosphate  (cytosol)
   Genes: WP_093577961.1

7. Chorismate synthase (CHORS), EC 4.2.3.5
   5-O-(1-Carboxyvinyl)-3-phosphoshikimate -> Chorismate + Phosphate  (cytosol)
   Genes: WP_093579854.1

8. Anthranilate synthase (ANS), EC 4.1.3.27
   Chorismate + L-Glutamine -> Anthranilate + L-Glutamate + H+ + Pyruvate  (cytosol)
   Genes: WP_093579911.1

9. Anthranilate phosphoribosyltransferase (ANPRT), EC 2.4.2.18
   Anthranilate + 5-Phospho-alpha-D-ribose 1-diphosphate -> Diphosphate + N-(5-Phospho-D-ribosyl)anthranilate  (cytosol)
   Genes: WP_093580233.1

10. Phosphoribosylanthranilate isomerase (irreversible) (PRAIi), EC 5.3.1.24
   N-(5-Phospho-D-ribosyl)anthranilate -> 1-(2-Carboxyphenylamino)-1-deoxy-D-ribulose 5-phosphate  (cytosol)
   Genes: WP_093580379.1

11. Indole-3-glycerol-phosphate synthase (IGPS), EC 4.1.1.48
   1-(2-Carboxyphenylamino)-1-deoxy-D-ribulose 5-phosphate + H+ -> C'-(3-Indolyl)-glycerol 3-phosphate + CO2 + H2O  (cytosol)
   Genes: WP_093579909.1

12. Tryptophan synthase (indoleglycerol phosphate) (TRPS1), EC 4.2.1.20
   C'-(3-Indolyl)-glycerol 3-phosphate + L-Serine -> Glyceraldehyde 3-phosphate + H2O + L-Tryptophan  (cytosol)
   Genes: WP_093579907.1 and WP_093579908.1

13. Tryptophan synthase (indoleglycerol phosphate) (TRPS3), EC 4.2.1.20
   C'-(3-Indolyl)-glycerol 3-phosphate -> Glyceraldehyde 3-phosphate + Indole  (cytosol)
   Genes: WP_093579907.1 and WP_093579908.1

14. Tryptophan synthase (indole) (TRPS2), EC 4.2.1.20
   Indole + L-Serine -> H2O + L-Tryptophan  (cytosol)
   Genes: WP_093579907.1 and WP_093579908.1

15. Phenylalanine transaminase (PHETA1), EC 2.6.1.9
   2-Oxoglutarate + L-Phenylalanine <-> L-Glutamate + Phenylpyruvate  (cytosol)
   Genes: WP_093577886.1 or WP_093578214.1 or WP_093583014.1 or WP_093583270.1

16. Tyrosine transaminase (TYRTA), EC 2.6.1.1, 2.6.1.5, 2.6.1.57
   2-Oxoglutarate + L-Tyrosine <-> 3-(4-Hydroxyphenyl)pyruvate + L-Glutamate  (cytosol)
   Genes: WP_093577886.1 or WP_093578214.1 or WP_093583014.1 or WP_093583270.1

17. Chorismate mutase (CHORM), EC 5.4.99.5
   Chorismate -> Prephenate  (cytosol)
   Genes: WP_093579003.1 or WP_093584042.1

18. Prephenate dehydrogenase (PPND), EC 1.3.1.12
   NAD+ + Prephenate -> 3-(4-Hydroxyphenyl)pyruvate + CO2 + NADH  (cytosol)
   Genes: WP_093577867.1 or WP_093584042.1

19. Prephenate dehydratase (PPNDH), EC 4.2.1.91
   H+ + Prephenate -> CO2 + H2O + Phenylpyruvate  (cytosol)
   Genes: WP_093577488.1

20. Indole 3 pyruvate decarboxylase (INDPYRD), EC 4.1.1.74
   H+ + Indolepyruvate <-> CO2 + Indole 3 acetaldehyde  (cytosol)
   Genes: WP_093582234.1

Genes: WP_093580233.1, WP_093579911.1, WP_093579003.1, WP_093584042.1, WP_093579854.1, WP_093578773.1, WP_093580261.1, WP_093579852.1, WP_093579851.1, WP_093579909.1, WP_093582234.1, WP_093577886.1, WP_093578214.1, WP_093583014.1, WP_093583270.1, WP_093577867.1, WP_093577488.1, WP_093580379.1, WP_093577961.1, WP_093579856.1, WP_093581091.1, WP_093579853.1, WP_093579907.1, WP_093579908.1